Bacteriochlorophyll biosynthesis in Pseudotabrizicola algicola

Class: Porphyrin-containing compound metabolism. Proteins placed by automatic annotation (unreviewed entries).

Member: magnesium chelatase (EC 6.6.1.1). Genes: bchI (G3572_00635, A0A6B3RHH4), G3572_00630 (A0A6B3RJR4)
  protoporphyrin IX + Mg(2+) + ATP + H2O = Mg-protoporphyrin IX + ADP + phosphate + 3 H(+) [RHEA:13961]
Member: chlorophyllide a reductase (EC 1.3.7.15). Genes: bchZ (G3572_00695, A0A6B3RIE1)
  3-deacetyl-3-(1-hydroxyethyl)bacteriochlorophyllide a + 2 oxidized [2Fe-2S]-[ferredoxin] + ADP + phosphate = 3-devinyl-3-(1-hydroxyethyl)chlorophyllide a + 2 reduced [2Fe-2S]-[ferredoxin] + ATP + H2O + H(+) [RHEA:48948]
  bacteriochlorophyllide a + 2 oxidized [2Fe-2S]-[ferredoxin] + ADP + phosphate = 3-acetyl-3-devinylchlorophyllide a + 2 reduced [2Fe-2S]-[ferredoxin] + ATP + H2O + H(+) [RHEA:48944]
  3-deacetyl-3-vinylbacteriochlorophyllide a + 2 oxidized [2Fe-2S]-[ferredoxin] + ADP + phosphate = chlorophyllide a + 2 reduced [2Fe-2S]-[ferredoxin] + ATP + H2O + H(+) [RHEA:37051]
Other members. Genes: bchY (G3572_00690, A0A6B3RFF5)
